# Cell wall organisation > lignin > monolignol biosynthesis > Cyt-P450 hydroxylase electron supply

Organism: Triticum aestivum
Source: MapMan bin assignment (PLAZA 5.0)

Cell wall organisation > lignin > monolignol biosynthesis > Cyt-P450 hydroxylase electron supply > NADPH:cytochrome P450 reductase (CPR) (6):
LOC123054883 LOC123122609 LOC123190722 LOC123047059 LOC123104806 LOC123113089

Identifier: 21.6.1.10
Parent bin: Cell wall organisation > lignin > monolignol biosynthesis
Child terms with annotated genes: Cell wall organisation > lignin > monolignol biosynthesis > Cyt-P450 hydroxylase electron supply > NADPH:cytochrome P450 reductase (CPR) (6)
